Organism: Bacillus solimangrovi. Proteins placed by automatic annotation (unreviewed entries).

Sub-pathway: isopentenyl diphosphate from 1-deoxy-D-xylulose 5-phosphate
Step 1 of 6: 1-deoxy-D-xylulose-5-phosphate reductoisomerase (EC 1.1.1.267). Genes: dxr (BFG57_16575, A0A1E5LE41), dxr (BFG57_08285, A0A1E5LK94)
  2-C-methyl-D-erythritol 4-phosphate + NADP(+) = 1-deoxy-D-xylulose 5-phosphate + NADPH + H(+) [RHEA:13717]
Step 2 of 6: 2-C-methyl-D-erythritol 4-phosphate cytidylyltransferase (EC 2.7.7.60). Genes: ispD (BFG57_12885, A0A1E5LGG7)
  2-C-methyl-D-erythritol 4-phosphate + CTP + H(+) = 4-CDP-2-C-methyl-D-erythritol + diphosphate [RHEA:13429]
Step 3 of 6: 4-(cytidine 5'-diphospho)-2-C-methyl-D-erythritol kinase (EC 2.7.1.148). Genes: ispE (BFG57_14760, A0A1E5LEX0)
  4-CDP-2-C-methyl-D-erythritol + ATP = 4-CDP-2-C-methyl-D-erythritol 2-phosphate + ADP + H(+) [RHEA:18437]
Step 4 of 6: 2-C-methyl-D-erythritol 2,4-cyclodiphosphate synthase (EC 4.6.1.12). Genes: ispF (BFG57_12890, A0A1E5LGF9)
  4-CDP-2-C-methyl-D-erythritol 2-phosphate = 2-C-methyl-D-erythritol 2,4-cyclic diphosphate + CMP [RHEA:23864]
Step 5 of 6: (E)-4-hydroxy-3-methylbut-2-enyl-diphosphate synthase (flavodoxin) (EC 1.17.7.3). Genes: ispG (BFG57_11885, A0A1E5LI14)
  (2E)-4-hydroxy-3-methylbut-2-enyl diphosphate + oxidized [flavodoxin] + H2O + 2 H(+) = 2-C-methyl-D-erythritol 2,4-cyclic diphosphate + reduced [flavodoxin] [RHEA:43604]
Step 6 of 6: 4-hydroxy-3-methylbut-2-enyl diphosphate reductase (EC 1.17.7.4). Genes: ispH (BFG57_11825, A0A1E5LI02)
  isopentenyl diphosphate + 2 oxidized [2Fe-2S]-[ferredoxin] + H2O = (2E)-4-hydroxy-3-methylbut-2-enyl diphosphate + 2 reduced [2Fe-2S]-[ferredoxin] + 2 H(+) [RHEA:24488]
  dimethylallyl diphosphate + 2 oxidized [2Fe-2S]-[ferredoxin] + H2O = (2E)-4-hydroxy-3-methylbut-2-enyl diphosphate + 2 reduced [2Fe-2S]-[ferredoxin] + 2 H(+) [RHEA:24825]

Pathway: isopentenyl diphosphate biosynthesis via DXP pathway (isoprenoid biosynthesis) in Bacillus solimangrovi.
